Flagellar assembly - Hydrocurvibacter mobilis
KEGG pathway hmz02040
Organism: Hydrocurvibacter mobilis (Prokaryotes > Bacteria > Campylobacterota > Hydrocurvibacte)
Genes are placed on KEGG's reference pathway by orthology. The organism may not use every step.
Only part of this genome's gene assignments is listed here.
Class: Cellular Processes > Cell motility

Genes:
flgB (WCX87_02115): flagellar basal-body rod protein FlgB [K02387]
flgC (WCX87_02110): flagellar basal-body rod protein FlgC [K02388]
flgE (WCX87_00090): flagellar hook protein FlgE [K02390]
flgG (WCX87_05450): flagellar basal-body rod protein FlgG [K02392]
flgH (WCX87_08240): flagellar L-ring protein FlgH [K02393]
flgK (WCX87_03385): flagellar hook-associated protein 1 [K02396]
flhA (WCX87_08290): flagellar biosynthesis protein FlhA [K02400]
flhB (WCX87_09200): flagellar biosynthesis protein FlhB [K02401]
WCX87_09105: RNA polymerase sigma factor FliA [K02405]
WCX87_00615: flagellin B [K02406]
fliD (WCX87_00670): flagellar hook-associated protein 2 [K02407]
fliE (WCX87_02105): flagellar hook-basal body complex protein FliE [K02408]
fliF (WCX87_02970): flagellar M-ring protein FliF [K02409]
fliG (WCX87_02975): flagellar motor switch protein FliG [K02410]
fliH (WCX87_02980): flagellar assembly protein FliH [K02411]
fliI (WCX87_11255): flagellum-specific ATP synthase [K02412; EC 7.4.2.8]
fliM (WCX87_09100): flagellar motor switch protein FliM [K02416]
fliP (WCX87_06400): flagellar biosynthesis protein FliP [K02419]
fliQ (WCX87_10475): flagellar biosynthesis protein FliQ [K02420]
fliR (WCX87_01485): flagellar biosynthesis protein FliR [K02421]
fliS (WCX87_00665): flagellar secretion chaperone FliS [K02422]
WCX87_06410: MotA/TolQ/ExbB proton channel family protein [K02556]
rpoD (WCX87_05440): RNA polymerase primary sigma factor [K03086]
